Gut microbiome atlas model msp_0741: Transport
Organism: unclassified Sutterella (metagenomic species pangenome msp_0741)
141 reactions.
The model file names no subsystems; reactions are grouped by the subsystem or pathway that their identifiers have in BiGG, VMH, KEGG or MetaCyc, so a group may be only a fragment of its pathway.

- 2 Cytochrome c2+ [cytosol] + 2 H+ [extracellular] + H2O2 [extracellular] => 2 Cytochrome c3+ [cytosol] + 2 H2O [extracellular]. cytochrome-c peroxidase (EC 1.11.1.5), no gene assigned.
- Cl- [boundary] <=> Cl- [cytosol]. t_Cl, no gene assigned.
- Sulfate [boundary] <=> Sulfate [cytosol]. t_Sulfate, no gene assigned.
- Cu2+ [boundary] <=> Cu2+ [cytosol]. t_Cu2+, no gene assigned.
- Mg [boundary] <=> Mg [cytosol]. t_Mg, no gene assigned.
- Ca2+ [boundary] <=> Ca2+ [cytosol]. t_Ca2+, no gene assigned.
- NH3 [boundary] <=> NH3 [cytosol]. t_NH3, no gene assigned.
- H2O [boundary] <=> H2O [cytosol]. t_H2O, no gene assigned.
- Biomass [boundary] <=> Biomass [cytosol]. t_Biomass, no gene assigned.
- D-Lactate [boundary] <=> D-Lactate [cytosol]. t_D-Lactate, no gene assigned.
- Formate [boundary] <=> Formate [cytosol]. t_Formate, no gene assigned.
- H2 [boundary] <=> H2 [cytosol]. t_H2, no gene assigned.
- L-Lactate [boundary] <=> L-Lactate [cytosol]. t_L-Lactate, no gene assigned.
- Nitrite [boundary] <=> Nitrite [cytosol]. t_Nitrite, no gene assigned.
- Phosphate [boundary] <=> Phosphate [cytosol]. t_Phosphate, no gene assigned.
- Propionate [boundary] <=> Propionate [cytosol]. t_Propionate, no gene assigned.
- O2 [boundary] <=> O2 [cytosol]. t_O2, no gene assigned.
- D-Glucose [boundary] <=> D-Glucose [cytosol]. t_D-Glucose, no gene assigned.
- CO2 [boundary] <=> CO2 [cytosol]. t_CO2, no gene assigned.
- Acetate [boundary] <=> Acetate [cytosol]. t_Acetate, no gene assigned.
- Succinate [boundary] <=> Succinate [cytosol]. t_Succinate, no gene assigned.
- H2S [boundary] <=> H2S [cytosol]. t_H2S, no gene assigned.
- Fe2+ [boundary] <=> Fe2+ [cytosol]. t_Fe2, no gene assigned.
- fe3 [boundary] <=> fe3 [cytosol]. t_fe3, no gene assigned.
- Acetaldehyde [boundary] <=> Acetaldehyde [cytosol]. t_Acetaldehyde, no gene assigned.
- Adenosine [boundary] <=> Adenosine [cytosol]. t_Adenosine, no gene assigned.
- Allantoin [boundary] <=> Allantoin [cytosol]. t_Allantoin, no gene assigned.
- AMP [boundary] <=> AMP [cytosol]. t_AMP, no gene assigned.
- BIOT [boundary] <=> BIOT [cytosol]. t_BIOT, no gene assigned.
- Choline [boundary] <=> Choline [cytosol]. t_Choline, no gene assigned.
- Cytidine [boundary] <=> Cytidine [cytosol]. t_Cytidine, no gene assigned.
- Cytosine [boundary] <=> Cytosine [cytosol]. t_Cytosine, no gene assigned.
- D-Alanine [boundary] <=> D-Alanine [cytosol]. t_DAlanine, no gene assigned.
- Deoxyadenosine [boundary] <=> Deoxyadenosine [cytosol]. t_Deoxyadenosine, no gene assigned.
- Deoxyguanosine [boundary] <=> Deoxyguanosine [cytosol]. t_Deoxyguanosine, no gene assigned.
- Deoxyinosine [boundary] <=> Deoxyinosine [cytosol]. t_Deoxyinosine, no gene assigned.
- Deoxyuridine [boundary] <=> Deoxyuridine [cytosol]. t_Deoxyuridine, no gene assigned.
- D-Ribose [boundary] <=> D-Ribose [cytosol]. t_DRibose, no gene assigned.
- D-Serine [boundary] <=> D-Serine [cytosol]. t_DSerine, no gene assigned.
- Glycerol [boundary] <=> Glycerol [cytosol]. t_Glycerol, no gene assigned.
- GSH [boundary] <=> GSH [cytosol]. t_GSH, no gene assigned.
- Guanine [boundary] <=> Guanine [cytosol]. t_Guanine, no gene assigned.
- H2S2O3 [boundary] <=> H2S2O3 [cytosol]. t_H2S2O3, no gene assigned.
- Heme [boundary] <=> Heme [cytosol]. t_Heme, no gene assigned.
- Homocysteine [boundary] <=> Homocysteine [cytosol]. t_Homocysteine, no gene assigned.
- HYXN [boundary] <=> HYXN [cytosol]. t_HYXN, no gene assigned.
- Inosine [boundary] <=> Inosine [cytosol]. t_Inosine, no gene assigned.
- LACT [boundary] <=> LACT [cytosol]. t_LACT, no gene assigned.
- L-Alanine [boundary] <=> L-Alanine [cytosol]. t_LAlanine, no gene assigned.
- L-Arginine [boundary] <=> L-Arginine [cytosol]. t_LArginine, no gene assigned.
- L-Asparagine [boundary] <=> L-Asparagine [cytosol]. t_LAsparagine, no gene assigned.
- L-Aspartate [boundary] <=> L-Aspartate [cytosol]. t_LAspartate, no gene assigned.
- L-Cysteine [boundary] <=> L-Cysteine [cytosol]. t_LCysteine, no gene assigned.
- L-Glutamate [boundary] <=> L-Glutamate [cytosol]. t_LGlutamate, no gene assigned.
- L-Glutamine [boundary] <=> L-Glutamine [cytosol]. t_LGlutamine, no gene assigned.
- L-Histidine [boundary] <=> L-Histidine [cytosol]. t_LHistidine, no gene assigned.
- L-Inositol [boundary] <=> L-Inositol [cytosol]. t_LInositol, no gene assigned.
- L-Isoleucine [boundary] <=> L-Isoleucine [cytosol]. t_LIsoleucine, no gene assigned.
- L-Leucine [boundary] <=> L-Leucine [cytosol]. t_LLeucine, no gene assigned.
- L-Lysine [boundary] <=> L-Lysine [cytosol]. t_LLysine, no gene assigned.
- L-Methionine [boundary] <=> L-Methionine [cytosol]. t_LMethionine, no gene assigned.
- L-Phenylalanine [boundary] <=> L-Phenylalanine [cytosol]. t_LPhenylalanine, no gene assigned.
- L-Threonine [boundary] <=> L-Threonine [cytosol]. t_LThreonine, no gene assigned.
- L-Tryptophan [boundary] <=> L-Tryptophan [cytosol]. t_LTryptophan, no gene assigned.
- L-Tyrosine [boundary] <=> L-Tyrosine [cytosol]. t_LTyrosine, no gene assigned.
- L-Valine [boundary] <=> L-Valine [cytosol]. t_LValine, no gene assigned.
- Niacin [boundary] <=> Niacin [cytosol]. t_Niacin, no gene assigned.
- Ornithine [boundary] <=> Ornithine [cytosol]. t_Ornithine, no gene assigned.
- PPi [boundary] <=> PPi [cytosol]. t_PPi, no gene assigned.
- Pyridoxol [boundary] <=> Pyridoxol [cytosol]. t_Pyridoxol, no gene assigned.
- XAN [boundary] <=> XAN [cytosol]. t_XAN, no gene assigned.
- 5'-Deoxyadenosine [boundary] <=> 5'-Deoxyadenosine [cytosol]. t_5Deoxyadenosine, no gene assigned.
- Acetoacetate [boundary] <=> Acetoacetate [cytosol]. t_Acetoacetate, no gene assigned.
- Carnosine [boundary] <=> Carnosine [cytosol]. t_Carnosine, no gene assigned.
- Citrate [boundary] <=> Citrate [cytosol]. t_Citrate, no gene assigned.
- Cys-Gly [boundary] <=> Cys-Gly [cytosol]. t_CysGly, no gene assigned.
- Glycine [boundary] <=> Glycine [cytosol]. t_Glycine, no gene assigned.
- Glycolaldehyde [boundary] <=> Glycolaldehyde [cytosol]. t_Glycolaldehyde, no gene assigned.
- L-Proline [boundary] <=> L-Proline [cytosol]. t_LProline, no gene assigned.
- Methanol [boundary] <=> Methanol [cytosol]. t_Methanol, no gene assigned.
- N-Acetyl-D-glucosamine [boundary] <=> N-Acetyl-D-glucosamine [cytosol]. t_NAcetylDglucosamine, no gene assigned.
- PM [boundary] <=> PM [cytosol]. t_PM, no gene assigned.
- Putrescine [boundary] <=> Putrescine [cytosol]. t_Putrescine, no gene assigned.
- Pyridoxal [boundary] <=> Pyridoxal [cytosol]. t_Pyridoxal, no gene assigned.
- Riboflavin [boundary] <=> Riboflavin [cytosol]. t_Riboflavin, no gene assigned.
- Spermidine [boundary] <=> Spermidine [cytosol]. t_Spermidine, no gene assigned.
- Sucrose [boundary] <=> Sucrose [cytosol]. t_Sucrose, no gene assigned.
- Taurine [boundary] <=> Taurine [cytosol]. t_Taurine, no gene assigned.
- Thiamin [boundary] <=> Thiamin [cytosol]. t_Thiamin, no gene assigned.
- Uracil [boundary] <=> Uracil [cytosol]. t_Uracil, no gene assigned.
- Uridine [boundary] <=> Uridine [cytosol]. t_Uridine, no gene assigned.
- Mn2+ [boundary] <=> Mn2+ [cytosol]. t_Mn2+, no gene assigned.
- Fumarate [boundary] <=> Fumarate [cytosol]. t_Fumarate, no gene assigned.
- Oxidized glutathione [boundary] <=> Oxidized glutathione [cytosol]. t_Oxidized glutathione, no gene assigned.
- Adenine [boundary] <=> Adenine [cytosol]. t_Adenine, no gene assigned.
- Nicotinamide [boundary] <=> Nicotinamide [cytosol]. t_Nicotinamide, no gene assigned.
- 4-Hydroxybenzoate [boundary] <=> 4-Hydroxybenzoate [cytosol]. t_4-Hydroxybenzoate, no gene assigned.
- Co2+ [boundary] <=> Co2+ [cytosol]. t_Co2+, no gene assigned.
- D-Glutamate [boundary] <=> D-Glutamate [cytosol]. t_D-Glutamate, no gene assigned.
- Nitrate [boundary] <=> Nitrate [cytosol]. t_Nitrate, no gene assigned.
- Chorismate [boundary] <=> Chorismate [cytosol]. t_Chorismate, no gene assigned.
- Folate [boundary] <=> Folate [cytosol]. t_Folate, no gene assigned.
- Siroheme [boundary] <=> Siroheme [cytosol]. t_Siroheme, no gene assigned.
- Menaquinone 7 [boundary] <=> Menaquinone 7 [cytosol]. t_Menaquinone 7, no gene assigned.
- NADH [cytosol] + 5 H+ [cytosol] + Menaquinone 7 [cytosol] => NAD [cytosol] + mql7 [cytosol] + 4 H+ [extracellularC]. NADH dehydrogenase (menaquinone-7 & 4 protons) (EC 1.6.5.3), no gene assigned.
- 3 mql7 [cytosol] + 2 H+ [extracellular] + Nitrite [extracellular] => 3 Menaquinone 7 [cytosol] + NH3 [extracellular] + 2 H2O [extracellular]. Nitrite Reductase (EC 1.7.2.2), no gene assigned.
- NADH [cytosol] + 3 H+ [cytosol] + Menaquinone 7 [cytosol] => NAD [cytosol] + mql7 [cytosol] + 2 H+ [extracellularC]. NADH dehydrogenase (Menaquinone 7 & 2 protons), no gene assigned.
- 2-Demethylmenaquinone 8 [boundary] <=> 2-Demethylmenaquinone 8 [cytosol]. t_2-Demethylmenaquinone 8, no gene assigned.
- NADH [cytosol] + 2-Demethylmenaquinone 8 [cytosol] + H+ [extracellularC] => NAD [cytosol] + 2-Demethylmenaquinol 8 [cytosol]. NADH dehydrogenase (demethylmenaquinone-8 & 3 protons) (periplasm) (EC 1.6.5.3), no gene assigned.
- NADH [cytosol] + 3.8 H+ [cytosol] + 2-Demethylmenaquinone 8 [cytosol] => NAD [cytosol] + 2-Demethylmenaquinol 8 [cytosol] + 2.8 H+ [extracellularC]. NADH dehydrogenase (demethylmenaquinone-8 & 2.8 protons) (EC 1.6.5.3), no gene assigned.
- Menaquinone 8 [boundary] <=> Menaquinone 8 [cytosol]. t_Menaquinone 8, no gene assigned.
- NADH [cytosol] + 4 H+ [cytosol] + Menaquinone 8 [cytosol] => NAD [cytosol] + Menaquinol 8 [cytosol] + 3 H+ [extracellularC]. NADH dehydrogenase (menaquinone-8 & 3 protons) (periplasm) (EC 1.6.5.3), no gene assigned.
- NADH [cytosol] + 3 H+ [cytosol] + Menaquinone 8 [cytosol] => NAD [cytosol] + Menaquinol 8 [cytosol] + 2 H+ [extracellularC]. NADH dehydrogenase (menaquinone-8 & 2 protons) (EC 1.6.5.3), no gene assigned.
- Ubiquinone-8 [boundary] <=> Ubiquinone-8 [cytosol]. t_Ubiquinone-8, no gene assigned.
- 2-Oxobutyrate [boundary] <=> 2-Oxobutyrate [cytosol]. t_2-Oxobutyrate, no gene assigned.
- ABEE [boundary] <=> ABEE [cytosol]. t_ABEE, no gene assigned.
- Glycerol-3-phosphate [boundary] <=> Glycerol-3-phosphate [cytosol]. t_Glycerol-3-phosphate, no gene assigned.
- H+ [boundary] <=> H+ [cytosol]. t_H+, no gene assigned.
- Nicotinamide ribonucleotide [boundary] <=> Nicotinamide ribonucleotide [cytosol]. t_Nicotinamide ribonucleotide, no gene assigned.
- PAN [boundary] <=> PAN [cytosol]. t_PAN, no gene assigned.
- Pyridoxal phosphate [boundary] <=> Pyridoxal phosphate [cytosol]. t_Pyridoxal phosphate, no gene assigned.
- Zn2+ [boundary] <=> Zn2+ [cytosol]. t_Zn2+, no gene assigned.
- 1,2-Diacyl-sn-glycerol dioctadecanoyl [boundary] <=> 1,2-Diacyl-sn-glycerol dioctadecanoyl [cytosol]. t_1,2-Diacyl-sn-glycerol dioctadecanoyl, no gene assigned.
- meso-2,6-Diaminopimelate [boundary] <=> meso-2,6-Diaminopimelate [cytosol]. t_meso-2,6-Diaminopimelate, no gene assigned.
- L-Serine [boundary] <=> L-Serine [cytosol]. t_L-Serine, no gene assigned.
- D-Fructose [boundary] <=> D-Fructose [cytosol]. t_D-Fructose, no gene assigned.
- beta D-Galactose [boundary] <=> beta D-Galactose [cytosol]. t_beta D-Galactose, no gene assigned.
- octanoate [boundary] <=> octanoate [cytosol]. t_octanoate, no gene assigned.
- Melibiose [boundary] <=> Melibiose [cytosol]. t_Melibiose, no gene assigned.
- Melitose [boundary] <=> Melitose [cytosol]. t_Raffinose_Melitose, no gene assigned.
- Isovaleric acid [boundary] <=> Isovaleric acid [cytosol]. t_Isovaleric_acid, no gene assigned.
- H2O2 [boundary] <=> H2O2 [cytosol]. t_H2O2, no gene assigned.
- NO [boundary] <=> NO [cytosol]. t_Nitric_oxide, no gene assigned.
- NADH [cytosol] + 4 H+ [cytosol] + Ubiquinone-8 [cytosol] => NAD [cytosol] + Ubiquinol-8 [cytosol] + 3 H+ [extracellularC]. NADH dehydrogenase (ubiquinone-8 & 3 protons) (periplasm) (EC 1.6.5.3), no gene assigned.
- QH2 [cytosol] => Q [cytosol] + 2 H+ [extracellularC]. NADH:ubiquinone oxidoreductase (EC 1.6.5.3, 1.6.99.3), no gene assigned.
- NADH [cytosol] + 5 H+ [cytosol] + Ubiquinone-8 [cytosol] => NAD [cytosol] + Ubiquinol-8 [cytosol] + 4 H+ [extracellularC]. NADH dehydrogenase (ubiquinone-8 & 4 protons) (EC 1.6.5.3), no gene assigned.
- NADH [cytosol] + 4.5 H+ [cytosol] + Ubiquinone-8 [cytosol] => NAD [cytosol] + Ubiquinol-8 [cytosol] + 3.5 H+ [extracellularC]. NADH dehydrogenase (ubiquinone-8 & 3.5 protons) (EC 1.6.5.3), no gene assigned.
- Sulfite [boundary] <=> Sulfite [cytosol]. t_Sulfite, no gene assigned.
- N2 [boundary] <=> N2 [cytosol]. t_Nitrogen, no gene assigned.
- 3 methymenaquinol 7 [cytosol] + 2 H+ [extracellular] + Nitrite [extracellular] => 3 methylmenaquinone 7 [cytosol] + NH3 [extracellular] + 2 H2O [extracellular]. Nitrite Reductase (EC 1.7.2.2), no gene assigned.
- NADH [cytosol] + 5 H+ [cytosol] + methylmenaquinone 7 [cytosol] => NAD [cytosol] + methymenaquinol 7 [cytosol] + 4 H+ [extracellularC]. NADH dehydrogenase (methylmenaquinone-7 & 4 protons) (EC 1.6.5.3), no gene assigned.